A KEGG organism pathway
Organism: Sorex fumeus (smoky shrew) (Eukaryotes > Animals > Mammals > Eulipotyphla)
The steps and any description are KEGG's general ones. This genome's genes are matched to them by orthology.

Reactions:
- Malonyl-[acp] methyl ester => 3-Ketoglutaryl-[acp] methyl ester. Malonyl-[acp] methyl ester + Malonyl-[acyl-carrier protein] <=> 3-Ketoglutaryl-[acp] methyl ester + CO2 + Acyl-carrier protein (R10115, EC 2.3.1.179). Catalysed by 3-oxoacyl-[acyl-carrier-protein] synthase II: OXSM (130037529).
- Glutaryl-[acp] methyl ester => 3-Ketopimeloyl-[acp] methyl ester. Glutaryl-[acp] methyl ester + Malonyl-[acyl-carrier protein] <=> 3-Ketopimeloyl-[acp] methyl ester + CO2 + Acyl-carrier protein (R10119, EC 2.3.1.179). Catalysed by 3-oxoacyl-[acyl-carrier-protein] synthase II: OXSM.
- Biotin => Biotinyl-5'-AMP. ATP + Biotin <=> Diphosphate + Biotinyl-5'-AMP (R01074, EC 6.3.4.10, 6.3.4.11, 6.3.4.15, 6.3.4.9). Catalysed by biotin---protein ligase: HLCS (130028704).
- Biotinyl-5'-AMP => Holo-[carboxylase]. Biotinyl-5'-AMP + Apo-[carboxylase] <=> AMP + Holo-[carboxylase] (R05145, EC 6.3.4.10, 6.3.4.11, 6.3.4.15, 6.3.4.9). Catalysed by biotin---protein ligase: HLCS.
- Biocytin => L-Lysine + Biotin. Biocytin + H2O <=> Biotin + L-Lysine (R01077, EC 3.5.1.12). Catalysed by biotinidase: BTD (130037740).

The pathway described above: Biotin metabolism - Sorex fumeus (smoky shrew)
KEGG pathway sfum00780
Class: Metabolism > Metabolism of cofactors and vitamins

Biotin (vitamin H or vitamin B7) is the essential cofactor of biotin-dependent carboxylases, such as pyruvate carboxylase and acetyl-CoA carboxylase. Mammals cannot synthesize biotin, while in bacteria, fungi, and plants it is synthesized from pimelate thioester through different pathways. In E. coli and many organisms, pimelate thioester is derived from malonyl-ACP. The pathway starts with the methylation to malonyl-ACP methyl ester, followed by the fatty acid chain elongation cycle to form pimeloyl-ACP methyl ester, which is then demethylated to form pimeloyl-ACP. Pimeloyl-ACP is converted to biotin through the final four steps in the biotin bicyclic ring assembly, which are conserved among biotin-producing organisms. In B. subtilis, biotin is derived from pimeloyl-ACP formed by oxidative cleavage of long-chain acyl-ACPs. Some bacteria synthesize biotin from pimeloyl-CoA derived from pimelate. Biotin is covalently attached to biotin-dependent carboxylase by biotin protein ligase, also known as holocarboxylase synthase in mammals, to form an active holocarboxylase. After degradation of the biotinylated carboxylase into biocytin, it is further degraded by biotinidase to release free biotin, which is recycled in holocarboxylase synthesis. Biotin is catabolized by beta-oxidation of the valeric acid side chain or oxidation of sulfur in the heterocyclic ring.
